Sphingolipid metabolism in Bacillus paramobilis
Subsystem of 2817477.3 (emmamglass/ProbioticsAndWomensHealth), a genome-scale metabolic model of Bacillus paramobilis. It holds 3 reactions and 3 genes.
The model file names no subsystems; reactions are grouped by the subsystem or pathway that their identifiers have in BiGG, VMH, KEGG or MetaCyc, so a group may be only a fragment of its pathway.
Gene identifiers with a prefix, such as vir:X953_15095, appear to be sequence matches in KEGG and can belong to other species.

reaction | equation | compartment | EC | gene rule | PMID
rxn06798_c: Sulfatide sulfohydrolase | Sulfatide + H2O <-> Cerebroside + Sulfate + H+ | cytosol | 3.1.6.1, 3.1.6.8 | vir:X953_15095 | -
rxn01844_c: Sphingomyelin cholinephosphohydrolase | Sphingomyelin + H2O <-> Ceramide + Phosphocholine + H+ | cytosol | 3.1.4.12 | bwd:CT694_03805 | -
rxn30432_c: Sphingoid Base-Phosphate Phosphatase (Sphinganine 1-Phosphatase), Endoplasmic Reticulum | Sphinganine 1-phosphate + H2O -> Sphinganine + Phosphate | cytosol | 3.1.3.-, 3.1.3.4 | bcr:BCAH187_A2364 | -